Amino acid metabolism > degradation > threonine > threonine aldolase
Asparagus officinalis, MapMan bin assignment (PLAZA 5.0)

Identifier: 4.2.5.1
Parent bin: Amino acid metabolism > degradation > threonine

Genes assigned to this bin (1):
- evm.TU.AsparagusV1_04.104.V1.1
